Gut microbiome atlas model msp_1823, a genome-scale metabolic model of unclassified Sutterella (metagenomic species pangenome msp_1823): subsystems with one or two reactions
The model file names no subsystems; reactions are grouped by the subsystem or pathway that their identifiers have in BiGG, VMH, KEGG or MetaCyc, so a group may be only a fragment of its pathway.

(aminomethyl)phosphonate degradation
1. Pyrophosphate phosphohydrolase (rxn00001), EC 3.6.1.1
   H2O + PPi -> 2 Phosphate + 2 H+  (cytosol)

Fatty Acid Degradation
1. Acetyl-CoA:acetyl-CoA C-acetyltransferase (rxn00178), EC 2.3.1.16, 2.3.1.9
   CoA + Acetoacetyl-CoA -> 2 Acetyl-CoA  (cytosol)
2. Rubredoxin:NAD+ oxidoreductase (rxn06071), EC 1.18.1.1, 1.18.1.4
   NAD + Reduced rubredoxin <-> NADH + H+ + Oxidized rubredoxin  (cytosol)

superoxide radicals degradation
1. Superoxide:superoxide oxidoreductase (rxn00206), EC 1.15.1.1
   2 O2- -> O2 + H2O2  (cytosol)

Taurine and hypotaurine metabolism
1. ATP:acetate phosphotransferase (rxn00225), EC 2.7.2.1, 2.7.2.15
   ADP + Acetylphosphate -> ATP + Acetate + H+  (cytosol)
2. (5-Glutamyl)-peptide:amino-acid 5-glutamyltransferase (rxn06025), EC 2.3.2.2
   H+ + Taurine + (5-L-Glutamyl)-peptide <-> 5-Glutamyl-taurine + Peptide  (cytosol)

D-Alanine metabolism
1. L-Alanine racemase (rxn00283), EC 5.1.1.1
   L-Alanine <-> D-Alanine  (cytosol)
2. D-AlanineD-Alanine ligase (ADP-forming) (rxn00851), EC 6.3.2.4
   ATP + 2 D-Alanine -> ADP + Phosphate + H+ + Ala-Ala  (cytosol)

superpathway of chorismate metabolism
1. GTP 7,8-8,9-dihydrolase (rxn00299), EC 3.5.4.16
   H2O + GTP -> Formate + H+ + 7,8-Dihydroneopterin 3'-triphosphate  (cytosol)

S-methyl-5-thio-alpha-D-ribose 1-phosphate degradation II
1. O-Acetyl-L-homoserine acetate-lyase (adding methanethiol) (rxn00453), EC 2.5.1.49, 4.2.99.10
   MTTL + O-Acetyl-L-homoserine -> Acetate + L-Methionine + H+  (cytosol)

Starch and sucrose metabolism
1. ATP:alpha-D-glucose-1-phosphate adenyltransferase (rxn00695), EC 2.7.7.27
   ATP + Glucose-1-phosphate <-> PPi + ADPglucose  (cytosol)
2. beta-D-Glucose 1-phosphate 1,6-phosphomutase (rxn01967), EC 5.4.2.6
   beta-D-Glucose 1-phosphate <-> beta-D-Glucose 6-phosphate  (cytosol)

Carbon fixation in photosynthetic organisms
1. D-Fructose 6-phosphate:D-glyceraldehyde-3-phosphate glycolaldehyde (rxn00785), EC 2.2.1.1
   D-fructose-6-phosphate + Glyceraldehyde3-phosphate <-> D-Xylulose5-phosphate + D-Erythrose4-phosphate  (cytosol)
2. Sedoheptulose 1,7-bisphosphate D-glyceraldehyde-3-phosphate-lyase (rxn01334), EC 4.1.2.13
   Sedoheptulose 1,7-bisphosphate <-> Glycerone-phosphate + D-Erythrose4-phosphate  (cytosol)

Fatty acid elongation
1. Acetyl-CoA:acetyl-CoA C-acetyltransferase (rxn00874), EC 2.3.1.9, 2.3.1.16
   CoA + 3-Oxohexanoyl-CoA -> Acetyl-CoA + Butyryl-CoA  (cytosol)

Synthesis and degradation of ketone bodies
1. (S)-3-Hydroxy-3-methylglutaryl-CoA acetoacetate-lyase (rxn00991), EC 4.1.3.4
   HMG-CoA <-> Acetyl-CoA + Acetoacetate  (cytosol)

superpathway of (Kdo)2-lipid A biosynthesis
1. D-Arabinose-5-phosphate ketol-isomerase (rxn01117), EC 5.3.1.13
   D-Arabinose5-phosphate <-> D-Ribulose5-phosphate  (cytosol)

succinoglycan biosynthesis
1. UDP galactose:undecaprenyl-phosphate galactose phosphotransferase (rxn01119), EC 2.7.8.6
   UDP-galactose + Undecaprenylphosphate <-> UMP + alpha-D-Galactosyl-diphosphoundecaprenol  (cytosol)

L-idonate degradation
1. D-Gluconate:NAD+ 5-oxidoreductase (rxn01276), EC 1.1.1.69
   NADH + H+ + 5-Dehydrogluconate -> NAD + GLCN  (cytosol)
2. D-Gluconate:NADP+ 5-oxidoreductase (rxn01278), EC 1.1.1.69
   NADPH + H+ + 5-Dehydrogluconate -> NADP + GLCN  (cytosol)

sedoheptulose bisphosphate bypass
1. ATP:Sedoheptulose 7-phosphate 1-phosphotransferase (rxn01343), EC 2.7.1.11
   ATP + Sedoheptulose7-phosphate -> ADP + Sedoheptulose 1,7-bisphosphate  (cytosol)

Sulfur metabolism
1. thiosulfate:cyanide sulfurtranserase (rxn01416), EC 2.8.1.1
   Sulfite + Thiocyanate -> HCN + H2S2O3  (cytosol)

Retinol metabolism
1. Retinol:NAD+ oxidoreductase (rxn01530), EC 1.1.1.105, 1.1.1.1
   NADH + H+ + Retinal -> NAD + Retinol  (cytosol)

C5-Branched dibasic acid metabolism
1. cis-Aconitate carboxy-lyase (rxn01605), EC 4.1.1.6
   H+ + cis-Aconitate -> CO2 + Itaconate  (cytosol)

L-lysine biosynthesis I
1. L-Aspartate-4-semialdehyde hydro-lyase (adding pyruvate and (rxn01644), EC 4.2.1.52
   Pyruvate + L-Aspartate4-semialdehyde -> 2 H2O + H+ + Dihydrodipicolinate  (cytosol)

Phenylpropanoid biosynthesis
1. phenylacrylic acid decarboxylase (rxn02118), EC 4.1.1.-
   H+ + 4-Coumarate -> CO2 + 4-Vinylphenol  (cytosol)
2. rxn02415, EC 4.1.1.-
   H+ + Caffeate -> CO2 + 3,4-Dihydroxystyrene  (cytosol)

Lysine degradation
1. 4-Trimethylammoniobutanal:NAD+ 1-oxidoreductase (rxn02350), EC 1.2.1.3, 1.2.1.47
   H2O + NAD + 4-Trimethylammoniobutanal -> NADH + 2 H+ + gamma-butyrobetaine  (cytosol)
2. 5,10-Methylenetetrahydrofolate:glycine hydroxymethyltransferase (rxn02351), EC 2.1.2.1, 4.1.2.-
   Glycine + 4-Trimethylammoniobutanal <-> 3-Hydroxy-N6,N6,N6-trimethyl-L-lysine  (cytosol)

arachidonate metabolites biosynthesis
1. (5-Glutamyl)-peptide:amino-acid 5-glutamyltransferase (rxn02727), EC 2.3.2.2
   H2O + Leukotriene C4 <-> L-Glutamate + LTD4  (cytosol)

D-Arginine and D-ornithine metabolism
1. D-threo-2,4-diaminopentanoate:NADP+ oxidoreductase(phosphorylating) (rxn02931), EC 1.2.1.12, 1.4.1.12
   H2O + NADP + 2,4-Diaminopentanoate <-> NADPH + NH3 + H+ + 2-Amino-4-oxopentanoate  (cytosol)

lactose degradation II
1. 3-Ketolactose galactohydrolase (rxn03273), EC 3.2.1.23
   H2O + 3-Ketolactose -> beta-D-Glucose + 3-Keto-beta-D-galactose  (cytosol)

Styrene degradation
1. AMID5 (rxn03839), EC 3.5.1.4
   H2O + Acrylamide -> NH3 + Acrylate  (cytosol)
2. phenylacetonitrile aminohydrolase (rxn07645), EC 3.5.5.1
   NH3 + PACT -> 2 H2O + H+ + Benzyl cyanide  (cytosol)

poly(ribitol phosphate) wall teichoic acid biosynthesis I (B. subtilis)
1. UDP-N-acetyl-D-mannosamine:N-acetyl-beta-D- (rxn03852), EC 2.4.1.187
   UDP-N-acetyl-D-mannosamine + Undecaprenyl diphospho N-acetyl-glucosamine <-> UDP + N-Acetyl-beta-D-mannosaminyl-1,4-N-acetyl-D- glucosaminyldiphosphoundecaprenol  (cytosol)

Butirosin and neomycin biosynthesis
1. FMNH2:NAD+ oxidoreductase (rxn03974), EC 1.5.1.29
   NADH + FMN + H+ -> NAD + FMNH2  (cytosol)
2. FMNH2:NADP+ oxidoreductase (rxn03975), EC 1.5.1.29
   NADPH + FMN + H+ -> NADP + FMNH2  (cytosol)

Limonene and pinene degradation
1. Aldehyde:NAD+ oxidoreductase (rxn04234), EC 1.2.1.3
   H2O + NAD + Perillaldehyde -> NADH + 2 H+ + Perillic acid  (cytosol)

Biosynthesis of ansamycins
1. sedoheptulose-7-phosphate:D-glyceraldehyde-3-phosphate (rxn04443), EC 2.2.1.1
   ribose-5-phosphate + Aminofructose 6-phosphate -> Sedoheptulose7-phosphate + Iminoerythrose 4-phosphate  (cytosol)

adenosylcobalamin biosynthesis II (aerobic)
1. S-adenosyl-L-methionine:precorrin-1 C-methyltransferase (rxn05006), EC 2.1.1.107
   S-Adenosyl-homocysteine + H+ + Precorrin 2 -> S-Adenosyl-L-methionine + Precorrin 1  (cytosol)
2. S-adenosyl-L-methionine:uroporphyrinogen-III C-methyltransferase (rxn05005), EC 2.1.1.107
   S-Adenosyl-homocysteine + H+ + Precorrin 1 -> S-Adenosyl-L-methionine + UroporphyrinogenIII  (cytosol)

tetrahydropteridine recycling
1. 5,6,7,8-tetrahydropteridine:NADH+ oxidoreductase (rxn05087), EC 1.5.1.34
   NAD + Tetrahydropteridine -> NADH + H+ + Dihydropteridine  (cytosol)
2. 5,6,7,8-tetrahydropteridine:NADPH+ oxidoreductase (rxn05088), EC 1.5.1.34
   NADP + Tetrahydropteridine -> NADPH + H+ + Dihydropteridine  (cytosol)

long-chain fatty acid activation
1. fatty-acid--CoA ligase (tetradecanoate) (rxn05736), EC 6.2.1.3
   ATP + CoA + H+ + Myristic acid -> PPi + AMP + Myristoyl-CoA  (cytosol)

N-Glycan biosynthesis
1. GDPmannose:dolichyl-phosphate O-beta-D-mannosyltransferase (rxn05918), EC 2.4.1.83
   GDP-mannose + Dolichyl phosphate <-> GDP + Dolichyl phosphate D-mannose  (cytosol)

Ether lipid metabolism
1. Acetyl-CoA:1-alkyl-sn-glycero-3-phosphate 2-O-acetyltransferase (rxn06664), EC 2.3.1.51
   Acyl-CoA + 1-Alkyl-sn-glycero-3-phosphate -> CoA + 2-Acyl-1-alkyl-sn-glycero-3-phosphate  (cytosol)

Glycosphingolipid biosynthesis - ganglio series
1. N-Acetyl-D-galactosaminyl-(N-acetylneuraminyl)-D-galactosyl-D- (rxn06737), EC 3.2.1.52
   H2O + GM2 -> N-Acetyl-D-chondrosamine + GM3  (cytosol)

Penicillin and cephalosporin biosynthesis
1. Penicillin hydrolase (rxn07099), EC 3.5.2.6
   H2O + Penam -> H+ + Penicilloic acid  (cytosol)

UREA CYCLE
1. rxn07456, EC 6.3.5.5
   2 ATP + NH3 + H2CO3 -> 2 ADP + Phosphate + H+ + Carbamoylphosphate  (cytosol)

Biosynthesis of unsaturated fatty acids
1. rxn07573, EC 1.1.1.-
   NADPH + H+ + 3-Oxostearoyl-CoA -> NADP + 3-Hydroxystearoyl-CoA  (cytosol)

superpathway of fatty acid biosynthesis II (plant)
1. enoyl-[acyl-carrier-protein] reductase (NADH) (n-C16:0) (rxn08392), EC 1.3.1.9
   NADH + H+ + (2E)-Hexadecenoyl-[acp] -> NAD + Palmitoyl-ACP  (cytosol)

palmitate biosynthesis I (animals and fungi)
1. enoyl-[acyl-carrier-protein] reductase (NADPH) (n-C16:0) (rxn08393), EC 1.3.1.10
   NADPH + H+ + (2E)-Hexadecenoyl-[acp] -> NADP + Palmitoyl-ACP  (cytosol)

superpathway of methylglyoxal degradation
1. D-lactate dehydrogenase (rxn08783), EC 1.1.2.4
   D-Lactate + Ubiquinone-8 -> Pyruvate + Ubiquinol-8  (cytosol)

spermine and spermidine degradation I
1. Spermidine acetyltransferase (rxn09264), EC 2.3.1.57
   Acetyl-CoA + Spermidine -> CoA + H+ + N1-Acetylspermidine  (cytosol)

Arachidonic acid metabolism
1. (5-Glutamyl)-peptide:amino-acid 5-glutamyltransferase (rxn11577), EC 2.3.2.2
   Leukotriene C4 + Amino acid <-> LTD4 + 5-L-Glutamyl amino acid  (cytosol)

Drug metabolism - cytochrome P450
1. Monoethylglycinexylidide amidohydrolase (rxn12033), EC 3.1.1.1
   H2O + Monoethylglycinexylidide <-> H+ + 2,6-DMA + N-Ethylglycine  (cytosol)

ketogluconate metabolism
1. 2-dehydro-L-idonate:NADP+ 5-oxidoreductase (rxn14063), EC 1.1.1.274
   NADP + L-Sorbosonate <-> NADPH + H+ + 2,5-diketo-D-gluconate  (cytosol)

Biosynthesis of 12-, 14- and 16-membered macrolides
1. propanoyl-CoA:methylmalonyl-CoA malonyltransferase (cyclizing) (rxn14196), EC 2.3.1.94
   6 NADPH + 6 H+ + Propionyl-CoA + 6 Methylmalonyl-CoA <-> H2O + 6 NADP + 7 CoA + 6 CO2 + 6-Deoxyerythronolide B  (cytosol)

ATP biosynthesis
1. ATP synthase (four protons for one ATP) (periplasm) (rxn08173), EC 3.6.3.14, 7.1.2.2
   ADP [cytosol] + Phosphate [cytosol] + 4 H+ [extracellularC] -> H2O [cytosol] + ATP [cytosol] + 3 H+ [cytosol]

L-leucine degradation I
1. 4-Methyl-2-oxopentanoate:NAD+ oxidoreductase (rxn01207_1), EC 1.2.1.25
   ADP + Phosphate + Isovaleryl-CoA -> ATP + CoA + Isovaleric acid  (cytosol)